B cell receptor signaling pathway - Galeopterus variegatus (Sunda flying lemur)
KEGG pathway gvr04662
Organism: Galeopterus variegatus (Sunda flying lemur) (Eukaryotes > Animals > Mammals > Dermoptera)
Projected from a reference pathway through KEGG orthologs, so not all of it need apply to this organism.
Class: Organismal Systems > Immune system

B cells are an important component of adaptive immunity. They produce and secrete millions of different antibody molecules, each of which recognizes a different (foreign) antigen. The B cell receptor (BCR) is an integral membrane protein complex that is composed of two immunoglobulin (Ig) heavy chains, two Ig light chains and two heterodimers of Ig-alpha and Ig-beta. After BCR ligation by antigen, three main protein tyrosine kinases (PTKs) -the SRC-family kinase LYN, SYK and the TEC-family kinase BTK- are activated. Phosphatidylinositol 3-kinase (PI3K) and phospholipase C-gamma 2 (PLC-gamma 2) are important downstream effectors of BCR signalling. This signalling ultimately results in the expression of immediate early genes that further activate the expression of other genes involved in B cell proliferation, differentiation and Ig production as well as other processes.

## Interactions and regulation (reference wiring, genes placed by orthology)
* 103583500 [IGH] group (103583500 [IGH], 103606671 [IGH], 103607357 [IGH], 103609769 [IGH]) activates 103597005 [LYN].
* 103597005 [LYN] phosphorylates CD79A, CD79B, BTK, SYK and CD19.
* 103597005 [LYN] activates DAPP1 by phosphorylation.
* 103597005 [LYN] activates 103587164 [BANK1].
* SYK phosphorylates BLNK and PLCG2.
* SYK activates PIK3AP1 by phosphorylation.
* BLNK binds BTK and GRB2.
* BTK phosphorylates PLCG2.
* PLCG2 binds BLNK.
* PLCG2 is linked to 103586838 [RASGRP3]/103597236 [RASGRP3] and PRKCB via Diacylglycerol.
* PLCG2 activates D-myo-Inositol 1,4,5-trisphosphate.
* PRKCB activates 103599785 [CARD11] by phosphorylation.
* 103586838 [RASGRP3]/103597236 [RASGRP3] activates HRAS/KRAS/NRAS.
* HRAS/KRAS/NRAS acts indirectly on FOS/JUN.
* HRAS/KRAS/NRAS activates RAF1.
* RAF1 activates MAP2K1/MAP2K2 by phosphorylation.
* MAP2K1/MAP2K2 activates MAPK1/MAPK3 by phosphorylation.
* MAPK1/MAPK3 activates FOS/JUN by phosphorylation.
* GRB2 binds SOS2.
* SOS2 activates 103586838 [RASGRP3]/103597236 [RASGRP3].
* PIK3AP1 binds PIK3CD group (PIK3CD, PIK3CA, PIK3CB, PIK3R3, PIK3R2, PIK3R1).
* PIK3CD group is linked to AKT3 group (AKT3, AKT1, AKT2, 103605698 [AKT]) via Phosphatidylinositol-3,4,5-trisphosphate.
* AKT3 group inhibits GSK3B by phosphorylation.
* AKT3 group phosphorylates the complex of IKBKB + IKBKG + CHUK.
* DAPP1 activates RAC1/RAC2/RAC3.
* 103587164 [BANK1] binds PLCG2.
* CD19 activates PIK3CD group and VAV3/VAV1/VAV2.
* PTPN6 binds LILRB3 group (LILRB3, 103582288 [LILR], 103601661 [LILR], 103604752 [LILR], 103604754 [LILR]), CD22 and CD72.
* PTPN6 inhibits BTK and SYK by dephosphorylation.
* BLK binds 103587164 [BANK1].
* BLK activates PLCG2 by phosphorylation.
* VAV3/VAV1/VAV2 binds BLNK.
* VAV3/VAV1/VAV2 activates RAC1/RAC2/RAC3.
* Calcium cation activates PPP3CA group (PPP3CA, PPP3CC, PPP3CB, PPP3R2).
* PPP3CA group dephosphorylates NFATC2/NFATC1/NFATC3.
* INPP5D/INPPL1 inhibits Phosphatidylinositol-3,4,5-trisphosphate by dephosphorylation.
* The complex of MALT1 + BCL10 + 103599785 [CARD11] activates IKBKG by ubiquitination.
* IKBKB phosphorylates NFKBIB/NFKBIA/NFKBIE.
* NFKBIB/NFKBIA/NFKBIE dissociates from NFKB1/RELA.

## Genes
* 103582288: leukocyte immunoglobulin-like receptor [K06512]
* 103582723: complement receptor type 2 [K04012]
* 103583500: immunoglobulin heavy chain [K06856]
* NFATC1 (103585050): nuclear factor of activated T-cells, cytoplasmic 1 [K04446]
* GRB2 (103585172): growth factor receptor-bound protein 2 [K04364]
* SYK (103585244): tyrosine-protein kinase SYK [K05855; EC 2.7.10.2]
* PIK3R3 (103585463): LOW QUALITY PROTEIN: phosphatidylinositol 3-kinase regulatory subunit gamma [K02649]
* INPPL1 (103585872): LOW QUALITY PROTEIN: phosphatidylinositol 3,4,5-trisphosphate 5-phosphatase 2 [K15909; EC 3.1.3.86]
* NFATC3 (103586032): nuclear factor of activated T-cells, cytoplasmic 3 [K17333]
* CD79A (103586089): B-cell antigen receptor complex-associated protein alpha chain [K06506]
* PTPN6 (103586398): tyrosine-protein phosphatase non-receptor type 6 [K05697; EC 3.1.3.48]
* PIK3CD (103586572): phosphatidylinositol 4,5-bisphosphate 3-kinase catalytic subunit delta isoform isoform X1 [K00922; EC 2.7.1.153]
* PIK3CA (103586784): phosphatidylinositol 4,5-bisphosphate 3-kinase catalytic subunit alpha isoform [K00922; EC 2.7.1.153]
* 103586838: RAS guanyl-releasing protein 3 [K12362]
* 103587164: B-cell scaffold protein with ankyrin repeats [K26239]
* PIK3CB (103587883): phosphatidylinositol 4,5-bisphosphate 3-kinase catalytic subunit beta isoform [K00922; EC 2.7.1.153]
* CHUK (103588798): inhibitor of nuclear factor kappa-B kinase subunit alpha [K04467; EC 2.7.11.10]
* IKBKB (103589266): inhibitor of nuclear factor kappa-B kinase subunit beta [K07209; EC 2.7.11.10]
* NRAS (103589329): GTPase NRas [K07828]
* SOS2 (103589434): son of sevenless homolog 2 isoform X1 [K03099]
* AKT3 (103590279): RAC-gamma serine/threonine-protein kinase [K04456; EC 2.7.11.1]
* NFKBIE (103590415): NF-kappa-B inhibitor epsilon [K05872]
* RAF1 (103590618): RAF proto-oncogene serine/threonine-protein kinase [K04366; EC 2.7.11.1]
* PPP3CA (103591114): serine/threonine-protein phosphatase 2B catalytic subunit alpha isoform [K04348; EC 3.1.3.16]
* NFKBIA (103591436): LOW QUALITY PROTEIN: NF-kappa-B inhibitor alpha [K04734]
* NFKBIB (103591464): NF-kappa-B inhibitor beta [K02581]
* PLCG2 (103591521): 1-phosphatidylinositol 4,5-bisphosphate phosphodiesterase gamma-2 [K05859; EC 3.1.4.11]
* MAPK1 (103592192): mitogen-activated protein kinase 1 [K04371; EC 2.7.11.24]
* JUN (103592390): transcription factor AP-1 [K04448]
* PRKCB (103592574): protein kinase C beta type isoform X1 [K19662; EC 2.7.11.13]
* PIK3AP1 (103592579): phosphoinositide 3-kinase adapter protein 1 [K12230]
* RAC3 (103593345): ras-related C3 botulinum toxin substrate 3 [K07861]
* CD81 (103593387): CD81 antigen [K06508]
* PIK3R2 (103593683): phosphatidylinositol 3-kinase regulatory subunit beta [K02649]
* RAC1 (103594082): ras-related C3 botulinum toxin substrate 1 [K04392]
* CD72 (103594546): B-cell differentiation antigen CD72 [K06504]
* BLNK (103594645): B-cell linker protein [K07371]
* RELA (103595334): transcription factor p65 [K04735]
* GSK3B (103595392): glycogen synthase kinase-3 beta isoform X1 [K03083; EC 2.7.11.26]
* CD19 (103595589): B-lymphocyte antigen CD19 [K06465]
* CD79B (103595637): B-cell antigen receptor complex-associated protein beta chain isoform X1 [K06507]
* MAP2K1 (103596129): dual specificity mitogen-activated protein kinase kinase 1 [K04368; EC 2.7.12.2]
* BLK (103596274): tyrosine-protein kinase Blk [K08890; EC 2.7.10.2]
* AKT1 (103596384): RAC-alpha serine/threonine-protein kinase [K04456; EC 2.7.11.1]
* CD22 (103596690): B-cell receptor CD22 [K06467]
* 103597005: tyrosine-protein kinase Lyn-like [K05854; EC 2.7.10.2]
* NFKB1 (103597025): nuclear factor NF-kappa-B p105 subunit [K02580]
* 103597236: RAS guanyl-releasing protein 3 [K12362]
* VAV3 (103597255): guanine nucleotide exchange factor VAV3 [K05730]
* INPP5D (103598056): phosphatidylinositol 3,4,5-trisphosphate 5-phosphatase 1 [K03084; EC 3.1.3.86]
* PPP3CC (103598106): serine/threonine-protein phosphatase 2B catalytic subunit gamma isoform isoform X1 [K04348; EC 3.1.3.16]
* PPP3CB (103598210): serine/threonine-protein phosphatase 2B catalytic subunit beta isoform isoform X1 [K04348; EC 3.1.3.16]
* NFATC2 (103598251): nuclear factor of activated T-cells, cytoplasmic 2 isoform X1 [K17332]
* AKT2 (103598325): RAC-beta serine/threonine-protein kinase isoform X1 [K04456; EC 2.7.11.1]
* MALT1 (103598967): mucosa-associated lymphoid tissue lymphoma translocation protein 1 isoform X1 [K07369; EC 3.4.22.-]
* KRAS (103599501): GTPase KRas [K07827]
* VAV1 (103599527): proto-oncogene vav [K05730]
* 103599785: caspase recruitment domain-containing protein 11 [K07367]
* MAP2K2 (103600170): dual specificity mitogen-activated protein kinase kinase 2 isoform X1 [K04369; EC 2.7.12.2]
* MAPK3 (103600324): mitogen-activated protein kinase 3 [K04371; EC 2.7.11.24]
* BTK (103600402): tyrosine-protein kinase BTK [K07370; EC 2.7.10.2]
* DAPP1 (103600694): dual adapter for phosphotyrosine and 3-phosphotyrosine and 3-phosphoinositide isoform X1 [K12229]
* 103601661: leukocyte immunoglobulin-like receptor [K06512]
* BCL10 (103603209): B-cell lymphoma/leukemia 10 [K07368]
* IKBKG (103604367): NF-kappa-B essential modulator [K07210]
* PPP3R2 (103604521): calcineurin subunit B type 2 isoform X1 [K06268]
* 103604752: leukocyte immunoglobulin-like receptor [K06512]
* 103604754: leukocyte immunoglobulin-like receptor [K06512]
* 103605698: RAC-gamma serine/threonine-protein kinase-like [K04456; EC 2.7.11.1]
* FOS (103605891): proto-oncogene c-Fos [K04379]
* RAC2 (103606391): ras-related C3 botulinum toxin substrate 2 [K07860]
* 103606671: immunoglobulin heavy chain [K06856]
* LILRB3 (103606863): leukocyte immunoglobulin-like receptor subfamily B member 3 isoform X1 [K06512]
* 103607357: immunoglobulin heavy chain [K06856]
* VAV2 (103607777): guanine nucleotide exchange factor VAV2 [K05730]
* PIK3R1 (103608454): phosphatidylinositol 3-kinase regulatory subunit alpha isoform X1 [K02649]
* 103609769: immunoglobulin heavy chain [K06856]
* HRAS (103610513): GTPase HRas isoform X1 [K02833]
* 103610902: complement receptor type 2 [K04012]

## Compounds on the reference map, across all species
Calcium cation; Diacylglycerol; D-myo-Inositol 1,4,5-trisphosphate; Phosphatidylinositol-3,4,5-trisphosphate

## Related pathways
* MAPK signaling pathway; Calcium signaling pathway; NF-kappa B signaling pathway; Ubiquitin mediated proteolysis; PI3K-Akt signaling pathway; Complement and coagulation cascades; Regulation of actin cytoskeleton
